Organism: Extensimonas vulgaris. Proteins placed by automatic annotation (unreviewed entries).

Member: glycine hydroxymethyltransferase (EC 2.1.2.1). Genes: glyA (DFR45_10946, A0A369AJB1)
  (6R)-5,10-methylene-5,6,7,8-tetrahydrofolate + glycine + H2O = (6S)-5,6,7,8-tetrahydrofolate + L-serine [RHEA:15481]
Member: methylenetetrahydrofolate reductase (NADH) (EC 1.5.1.54); methylenetetrahydrofolate reductase [NAD(P)H] (EC 1.5.1.20). Genes: DFR45_11066 (A0A369AGC2)
  (6S)-5-methyl-5,6,7,8-tetrahydrofolate + NAD(+) = (6R)-5,10-methylene-5,6,7,8-tetrahydrofolate + NADH + H(+) [RHEA:19821]
Member: methylenetetrahydrofolate dehydrogenase (NADP(+)) (EC 1.5.1.5); methenyltetrahydrofolate cyclohydrolase (EC 3.5.4.9). Genes: folD (DFR45_10789, A0A369AI03)
  (6R)-5,10-methylene-5,6,7,8-tetrahydrofolate + NADP(+) = (6R)-5,10-methenyltetrahydrofolate + NADPH [RHEA:22812]
  (6R)-5,10-methenyltetrahydrofolate + H2O = (6R)-10-formyltetrahydrofolate + H(+) [RHEA:23700]

Pathway: tetrahydrofolate interconversion (one-carbon metabolism) in Extensimonas vulgaris.
